Organism: Triticum aestivum
Source: MapMan bin assignment (PLAZA 5.0)

Genes assigned to this bin (9):
- LOC123043368 (probable protein transport Sec1a)
- LOC123051225 (probable protein transport Sec1a)
- LOC123059723 (probable protein transport Sec1b)
- LOC123067088 (probable protein transport Sec1b)
- LOC123075987 (probable protein transport Sec1b)
- LOC123127423 (probable protein transport Sec1a)
- LOC123137238 (probable protein transport Sec1a)
- LOC123144490 (probable protein transport Sec1a)
- LOC123187188 (probable protein transport Sec1a)

MapMan bin: Cell cycle organisation > cytokinesis > cell-plate formation > cell-plate-SNARE assembly protein (SEC11/KEULE)
Identifier: 13.4.2.4
Parent bin: Cell cycle organisation > cytokinesis > cell-plate formation
